Pathway: Arginine biosynthesis - Intestinibaculum porci
KEGG pathway ebm00220
Organism: Intestinibaculum porci (Prokaryotes > Bacteria > other Bacillota > Intestinibaculum)
Genes are placed on KEGG's reference pathway by orthology. The organism may not use every step.
Only part of this genome's gene assignments is listed here.
Class: Metabolism > Amino acid metabolism

Ornithine biosynthesis, glutamate => ornithine (module M00028, complete in this genome)
(1) L-Glutamate => N-Acetyl-L-glutamate. Acetyl-CoA + L-Glutamate <=> CoA + N-Acetyl-L-glutamate (R00259, EC 2.3.1.1). Catalysed by glutamate N-acetyltransferase / amino-acid N-acetyltransferase: argJ (SG0102_01350); N-acetylglutamate synthase: SG0102_13290.
(2) N-Acetyl-L-glutamate => N-Acetyl-L-glutamate 5-phosphate. ATP + N-Acetyl-L-glutamate <=> ADP + N-Acetyl-L-glutamate 5-phosphate (R02649, EC 2.7.2.8). Catalysed by acetylglutamate kinase: argB (SG0102_01360).
(3) N-Acetyl-L-glutamate 5-phosphate => N-Acetyl-L-glutamate 5-semialdehyde. N-Acetyl-L-glutamate 5-semialdehyde + Orthophosphate + NADP+ <=> N-Acetyl-L-glutamate 5-phosphate + NADPH + H+ (R03443, EC 1.2.1.38). Catalysed by N-acetyl-gamma-glutamyl-phosphate reductase: argC (SG0102_01340).
(4) N-Acetyl-L-glutamate 5-semialdehyde => N-Acetylornithine. N-Acetylornithine + 2-Oxoglutarate <=> N-Acetyl-L-glutamate 5-semialdehyde + L-Glutamate (R02283, EC 2.6.1.11). Catalysed by acetylornithine/N-succinyldiaminopimelate aminotransferase: argD (SG0102_25480).
(5) N-Acetylornithine <=> L-Ornithine. N-Acetylornithine + L-Glutamate <=> L-Ornithine + N-Acetyl-L-glutamate (R02282, EC 2.3.1.35). Catalysed by glutamate N-acetyltransferase / amino-acid N-acetyltransferase: argJ.

Arginine biosynthesis, ornithine => arginine (module M00844, complete in this genome)
(1) Carbamoyl phosphate + L-Ornithine => L-Citrulline. Carbamoyl phosphate + L-Ornithine <=> Orthophosphate + L-Citrulline (R01398, EC 2.1.3.3). Catalysed by ornithine carbamoyltransferase: arcB1 (SG0102_19990).
(2) L-Citrulline + L-Aspartate => N-(L-Arginino)succinate. ATP + L-Citrulline + L-Aspartate <=> AMP + Diphosphate + N-(L-Arginino)succinate (R01954, EC 6.3.4.5). Catalysed by argininosuccinate synthase: SG0102_01320.
(3) N-(L-Arginino)succinate => L-Arginine + Fumarate. N-(L-Arginino)succinate <=> Fumarate + L-Arginine (R01086, EC 4.3.2.1). Catalysed by argininosuccinate lyase: SG0102_01330.

Ornithine-ammonia cycle (module M00978, partly present)
(1) Ammonia => L-Glutamine. ATP + L-Glutamate + Ammonia <=> ADP + Orthophosphate + L-Glutamine (R00253, EC 6.3.1.2). Catalysed by glutamine synthetase: SG0102_03640.
(2) L-Glutamine => Carbamoyl phosphate. 2 ATP + L-Glutamine + HCO3- + H2O <=> 2 ADP + Orthophosphate + L-Glutamate + Carbamoyl phosphate (R00575, EC 6.3.5.5). Catalysed by carbamoyl-phosphate synthase large subunit: carB1 (SG0102_01860); carbamoyl-phosphate synthase small subunit: carA (SG0102_01850).
(3) Carbamoyl phosphate => L-Citrulline. Reaction R01398 (arcB1), as in step 1 of module M00844.
(4) L-Citrulline => N-(L-Arginino)succinate. Reaction R01954 (SG0102_01320), as in step 2 of module M00844.
(5) N-(L-Arginino)succinate => L-Arginine. Reaction R01086 (SG0102_01330), as in step 3 of module M00844.
(6) L-Arginine => CO2 + Ammonia. Reaction R13308.

Further reactions
* L-Glutamate <=> Ammonia. L-Glutamate + NADP+ + H2O <=> 2-Oxoglutarate + Ammonia + NADPH + H+ (R00248, EC 1.4.1.4). Catalysed by glutamate dehydrogenase (NADP+): gdh (SG0102_05940).
* L-Glutamine => Ammonia. L-Glutamine + H2O <=> L-Glutamate + Ammonia (R00256, EC 6.3.5.5). Catalysed by carbamoyl-phosphate synthase large subunit: carB1; carbamoyl-phosphate synthase small subunit: carA.
* Urea => Ammonia + HCO3-. Urea + 2 H2O <=> HCO3- + 2 Ammonia (R13420, EC 3.5.1.5). Catalysed by urease subunit alpha: ureC (SG0102_17140); urease subunit beta: SG0102_17150; urease subunit gamma: ureA (SG0102_17160).

Modules complete in this genome
* Ornithine biosynthesis, glutamate => ornithine (M00028)
* Arginine biosynthesis, ornithine => arginine (M00844)
